One subsystem of AGORA2 Klebsiella pneumoniae ERR2221116, a genome-scale metabolic model of Klebsiella pneumoniae ERR2221116, version 2.01: 11 reactions and 15 genes.
Reactions are grouped by the subsystem they have in other AGORA2 strains.

reaction | equation | compartment | EC | gene rule | PMID
galactonate dehydratase | D-Galactonate → 2-Dehydro-3-deoxy-D-galactonate + H2O | cytoplasm | 4.2.1.6 | ERR2221116.contigs.RAST.CDS.586 | -
2-dehydro-3-deoxygalactonokinase | 2-Dehydro-3-deoxy-D-galactonate + ATP → 2-Dehydro-3-deoxy-D-galactonate 6-phosphate + ADP + H+ | cytoplasm | 2.7.1.58 | ERR2221116.contigs.RAST.CDS.3863 or ERR2221116.contigs.RAST.CDS.584 | -
2-dehydro-3-deoxy-6-phosphogalactonate aldolase | 2-Dehydro-3-deoxy-D-galactonate 6-phosphate ⇌ Glyceraldehyde 3-phosphate + Pyruvate | cytoplasm | 4.1.2.21 | ERR2221116.contigs.RAST.CDS.3864 or ERR2221116.contigs.RAST.CDS.585 | -
Tagatose-bisphosphate aldolase | D-Tagatose 1,6-biphosphate ⇌ Dihydroxyacetone phosphate + Glyceraldehyde 3-phosphate | cytoplasm | 4.1.2.40 | ERR2221116.contigs.RAST.CDS.359 | -
Galactitol-1-phosphate dehydrogenase | Galactitol 1-phosphate + NAD+ ⇌ H+ + NADH + D-Tagatose 6-phosphate | cytoplasm | 1.1.1.251 | ERR2221116.contigs.RAST.CDS.4428 | -
b-galactosidase | H2O + Lactose → D-Galactose + D-glucose | cytoplasm | 3.2.1.23 | ERR2221116.contigs.RAST.CDS.4848 or ERR2221116.contigs.RAST.CDS.3774 or ERR2221116.contigs.RAST.CDS.2112 | -
Galactokinase | ATP + D-Galactose → ADP + D-galactopyranose 1-phosphate + H+ | cytoplasm | 2.7.1.6 | ERR2221116.contigs.RAST.CDS.521 | -
Galactose-1-Phosphate Uridylyltransferase | D-galactopyranose 1-phosphate + H+ + UTP ⇌ Diphosphate + UDP-D-galactose(2-) | cytoplasm | 2.7.7.10, 2.7.7.64 | ERR2221116.contigs.RAST.CDS.520 | -
UDPglucose 4-Epimerase | UDPglucose ⇌ UDP-D-galactose(2-) | cytoplasm | 5.1.3.2 | ERR2221116.contigs.RAST.CDS.519 | -
UDPglucose-Hexose-1-Phosphate Uridylyltransferase | D-galactopyranose 1-phosphate + UDPglucose ⇌ D-Glucose 1-phosphate + UDP-D-galactose(2-) | cytoplasm | 2.7.7.12 | - | -
UTP-Glucose-1-Phosphate Uridylyltransferase | D-Glucose 1-phosphate + H+ + UTP ⇌ Diphosphate + UDPglucose | cytoplasm | 2.7.7.9 | ERR2221116.contigs.RAST.CDS.4210 or ERR2221116.contigs.RAST.CDS.4578 | -

Subsystem: Galactose metabolism